D-alanine biosynthesis in Rodentibacter trehalosifermentans

Class: Amino-acid biosynthesis. Proteins placed by automatic annotation (unreviewed entries).

Sub-pathway: D-alanine from L-alanine
Step 1 of 1: alanine racemase (EC 5.1.1.1). Genes: BKK52_04110 (A0A1V3J2T9)
  L-alanine = D-alanine [RHEA:20249]
